Arginine and proline metabolism - Bombus terrestris (buff-tailed bumblebee)
KEGG pathway bter00330
Organism: Bombus terrestris (buff-tailed bumblebee) (Eukaryotes > Animals > Insects > Hymenoptera)
Projected from a reference pathway through KEGG orthologs, so not all of it need apply to this organism.
Class: Metabolism > Amino acid metabolism

[Proline metabolism (module M00972, complete in this genome)]
1) L-Ornithine <=> L-Glutamate 5-semialdehyde. L-Ornithine + 2-Oxoglutarate <=> L-Glutamate 5-semialdehyde + L-Glutamate (R00667, EC 2.6.1.13). Catalysed by ornithine--oxo-acid transaminase: Oat (100647198), 100646964.
2) L-Glutamate 5-semialdehyde <=> (S)-1-Pyrroline-5-carboxylate. L-Glutamate 5-semialdehyde <=> (S)-1-Pyrroline-5-carboxylate + H2O (R03314). Non-enzymatic.
3) (S)-1-Pyrroline-5-carboxylate <=> L-Proline. L-Proline + NAD+ <=> (S)-1-Pyrroline-5-carboxylate + NADH + H+ (R01248, EC 1.5.1.2). Catalysed by pyrroline-5-carboxylate reductase: P5cr (100645240), P5cr-2 (100646598). Alternatively: L-Proline + NADP+ <=> (S)-1-Pyrroline-5-carboxylate + NADPH + H+ (R01251, EC 1.5.1.2). Catalysed by pyrroline-5-carboxylate reductase: P5cr, P5cr-2.
4) L-Proline => (S)-1-Pyrroline-5-carboxylate. L-Proline + Quinone <=> (S)-1-Pyrroline-5-carboxylate + Hydroquinone (R01253, EC 1.5.5.2). Catalysed by proline dehydrogenase: slgA (100652227).

[Proline biosynthesis, glutamate => proline (module M00015, complete in this genome)]
1) L-Glutamate => L-Glutamyl 5-phosphate. ATP + L-Glutamate <=> ADP + L-Glutamyl 5-phosphate (R00239, EC 2.7.2.11). Catalysed by delta-1-pyrroline-5-carboxylate synthetase: P5CS (100644951).
2) L-Glutamyl 5-phosphate => L-Glutamate 5-semialdehyde. L-Glutamate 5-semialdehyde + Orthophosphate + NADP+ <=> L-Glutamyl 5-phosphate + NADPH + H+ (R03313, EC 1.2.1.41). Catalysed by delta-1-pyrroline-5-carboxylate synthetase: P5CS.
3) L-Glutamate 5-semialdehyde <=> (S)-1-Pyrroline-5-carboxylate. L-Glutamate 5-semialdehyde <=> (S)-1-Pyrroline-5-carboxylate + H2O (R03314). Non-enzymatic.
4) (S)-1-Pyrroline-5-carboxylate <=> L-Proline. Reaction R01251 (P5cr, P5cr-2), as in step 3 of module M00972.

[Polyamine biosynthesis, arginine => ornithine => putrescine (module M00134, complete in this genome)]
1) L-Arginine => L-Ornithine. L-Arginine + H2O <=> L-Ornithine + Urea (R00551, EC 3.5.3.1). Catalysed by arginase: arg (100647507).
2) L-Ornithine => Putrescine. L-Ornithine <=> Putrescine + CO2 (R00670, EC 4.1.1.17). Catalysed by ornithine decarboxylase: 100648924, 100649606, 100650508.

[Polyamine biosynthesis, arginine => agmatine => putrescine => spermidine (module M00133, partly present)]
1) L-Arginine => Agmatine. Reaction R00566. No gene is listed for this step.
2) Agmatine => Putrescine. Reaction R01157. No gene is listed for this step.
3) New starting compound: S-Adenosyl-L-methionine => S-Adenosylmethioninamine. S-Adenosyl-L-methionine + H+ <=> S-Adenosylmethioninamine + CO2 (R00178, EC 4.1.1.50). Catalysed by S-adenosylmethionine decarboxylase: SamDC (100644471).
4) S-Adenosylmethioninamine + Putrescine => Spermidine. S-Adenosylmethioninamine + Putrescine <=> 5'-Methylthioadenosine + Spermidine (R01920, EC 2.5.1.16). Catalysed by spermidine synthase: SpdS (100649112).

[GABA biosynthesis, eukaryotes, putrescine => GABA (module M00135, partly present)]
1) Putrescine => N-Acetylputrescine. Reaction R01156. No gene is listed for this step.
2) N-Acetylputrescine => N4-Acetylaminobutanal. N-Acetylputrescine + H2O + Oxygen <=> N4-Acetylaminobutanal + Ammonia + Hydrogen peroxide (R04025, EC 1.4.3.4). Catalysed by monoamine oxidase: 105666363.
3) N4-Acetylaminobutanal => 4-Acetamidobutanoate. N4-Acetylaminobutanal + NAD+ + H2O <=> 4-Acetamidobutanoate + NADH + H+ (R05050, EC 1.2.1.3). Catalysed by aldehyde dehydrogenase (NAD+): Aldh-III (100646182), 100648346, Aldh (100646181); aldehyde dehydrogenase family 7 member A1: Aldh7A1 (100648169).
4) 4-Acetamidobutanoate => 4-Aminobutanoate. Reaction R01987. No gene is listed for this step.

[Further reactions]
  L-Glutamate 5-semialdehyde => L-Glutamate. L-Glutamate 5-semialdehyde + NADP+ + H2O <=> L-Glutamate + NADPH + H+ (R13148, EC 1.2.1.88). Catalysed by 1-pyrroline-5-carboxylate dehydrogenase: P5CDh1 (100642390).
  L-Arginine => L-Arginine phosphate. ATP + L-Arginine <=> ADP + L-Arginine phosphate (R00554, EC 2.7.3.3). Catalysed by arginine kinase: 100649361, Argk1 (100631087).
  L-Arginine => N(omega)-Hydroxyarginine. L-Arginine + Oxygen + NADPH + H+ <=> N(omega)-Hydroxyarginine + NADP+ + H2O (R00558, EC 1.14.13.39). Catalysed by nitric-oxide synthase, brain: Nos (100650517).
  N(omega)-Hydroxyarginine => Nitric oxide. NADPH + 2 N(omega)-Hydroxyarginine + 2 Oxygen + H+ <=> NADP+ + 2 Nitric oxide + 2 L-Citrulline + 2 H2O (R00111, EC 1.14.13.39). Catalysed by nitric-oxide synthase, brain: Nos.
  4-Aminobutanoate => Homocarnosine. Homocarnosine + H2O <=> 4-Aminobutanoate + L-Histidine (R01992, EC 3.4.13.18). Catalysed by cytosolic nonspecific dipeptidase: Cndp2 (100648827).
  4-Aminobutyraldehyde => 4-Aminobutanoate. 4-Aminobutyraldehyde + NADP+ + H2O <=> 4-Aminobutanoate + NADPH + H+ (R01986, EC 1.2.1.3). Catalysed by aldehyde dehydrogenase (NAD+): Aldh-III, 100648346, Aldh; aldehyde dehydrogenase family 7 member A1: Aldh7A1.
  4-Aminobutyraldehyde => 4-Aminobutanoate. 4-Aminobutyraldehyde + NAD+ + H2O <=> 4-Aminobutanoate + NADH + H+ (R02549, EC 1.2.1.3). Catalysed by aldehyde dehydrogenase (NAD+): Aldh-III, 100648346, Aldh; aldehyde dehydrogenase family 7 member A1: Aldh7A1.
  S-Adenosylmethioninamine + Spermidine => Spermine. S-Adenosylmethioninamine + Spermidine <=> 5'-Methylthioadenosine + Spermine (R02869, EC 2.5.1.22). Catalysed by spermine synthase: Sms (100647449).
  Spermine => Spermidine. Spermine + Oxygen + H2O <=> Spermidine + 3-Aminopropanal + Hydrogen peroxide (R09076, EC 1.5.3.16). Catalysed by spermine oxidase: 100645027, 100648569.
  L-Glutamate 5-semialdehyde => L-Glutamate. L-Glutamate 5-semialdehyde + NAD+ + H2O <=> L-Glutamate + NADH + H+ (R00245, EC 1.2.1.88). Catalysed by 1-pyrroline-5-carboxylate dehydrogenase: P5CDh1.
  (S)-1-Pyrroline-5-carboxylate => L-Glutamate. (S)-1-Pyrroline-5-carboxylate + NAD+ + 2 H2O <=> L-Glutamate + NADH + H+ (R00707, EC 1.2.1.88). Catalysed by 1-pyrroline-5-carboxylate dehydrogenase: P5CDh1.
  L-Proline => Hydroxyproline. L-Proline + 2-Oxoglutarate + Oxygen <=> Hydroxyproline + Succinate + CO2 (R01252, EC 1.14.11.2). Catalysed by prolyl 4-hydroxylase: PH4alphaEFB (100645804).
  L-1-Pyrroline-3-hydroxy-5-carboxylate => Hydroxyproline. Hydroxyproline + NAD+ <=> L-1-Pyrroline-3-hydroxy-5-carboxylate + NADH + H+ (R03291, EC 1.5.1.2). Catalysed by pyrroline-5-carboxylate reductase: P5cr, P5cr-2.
  L-1-Pyrroline-3-hydroxy-5-carboxylate => Hydroxyproline. Hydroxyproline + NADP+ <=> L-1-Pyrroline-3-hydroxy-5-carboxylate + NADPH + H+ (R03293, EC 1.5.1.2). Catalysed by pyrroline-5-carboxylate reductase: P5cr, P5cr-2.
  L-4-Hydroxyglutamate semialdehyde => L-erythro-4-Hydroxyglutamate. L-erythro-4-Hydroxyglutamate + NADH + H+ <=> L-4-Hydroxyglutamate semialdehyde + NAD+ + H2O (R05051, EC 1.2.1.88). Catalysed by 1-pyrroline-5-carboxylate dehydrogenase: P5CDh1.
  L-erythro-4-Hydroxyglutamate => (4R)-4-Hydroxy-2-oxoglutarate. L-erythro-4-Hydroxyglutamate + 2-Oxoglutarate <=> (4R)-4-Hydroxy-2-oxoglutarate + L-Glutamate (R05052, EC 2.6.1.1). Catalysed by aspartate aminotransferase, cytoplasmic: Got1 (100649476); aspartate aminotransferase, mitochondrial: Got2 (100648774).
  L-1-Pyrroline-3-hydroxy-5-carboxylate => L-erythro-4-Hydroxyglutamate. L-1-Pyrroline-3-hydroxy-5-carboxylate + NAD+ + 2 H2O <=> L-erythro-4-Hydroxyglutamate + NADH + H+ (R04444, EC 1.2.1.88). Catalysed by 1-pyrroline-5-carboxylate dehydrogenase: P5CDh1.
  L-1-Pyrroline-3-hydroxy-5-carboxylate => L-erythro-4-Hydroxyglutamate. L-1-Pyrroline-3-hydroxy-5-carboxylate + NADP+ + 2 H2O <=> L-erythro-4-Hydroxyglutamate + NADPH + H+ (R04445, EC 1.2.1.88). Catalysed by 1-pyrroline-5-carboxylate dehydrogenase: P5CDh1.
  D-Proline => 1-Pyrroline-2-carboxylate. D-Proline + Oxygen <=> 1-Pyrroline-2-carboxylate + Hydrogen peroxide (R02894, EC 1.4.3.3). Catalysed by D-amino-acid oxidase: Daao2 (105666640).
  Peptide => L-Proline. Peptide + H2O <=> L-Proline + Peptide (R00135, EC 3.4.11.5). Catalysed by cytosol aminopeptidase: 100643745.

[Modules complete in this genome]
  Polyamine biosynthesis, arginine => ornithine => putrescine (M00134)
  Proline biosynthesis, glutamate => proline (M00015)
  Proline degradation, proline => glutamate (M00970)
  Proline metabolism (M00972)
